AMP biosynthesis via salvage pathway in Sphingobium yanoikuyae ATCC 51230

Class: Purine metabolism. Proteins placed by automatic annotation (unreviewed entries).

Sub-pathway: AMP from ADP
Step 1 of 1: adenylate kinase (EC 2.7.4.3). Genes: adk (HMPREF9718_01629, K9DBL3)
  AMP + ATP = 2 ADP [RHEA:12973]

Sub-pathway: AMP from adenine
Step 1 of 1: adenine phosphoribosyltransferase (EC 2.4.2.7). Genes: apt (HMPREF9718_01115, K9CUX2)
  AMP + diphosphate = 5-phospho-alpha-D-ribose 1-diphosphate + adenine [RHEA:16609]
